AGORA2 Dermacoccus sp Ellin185: Arginine and proline metabolism
Organism: Dermacoccus sp Ellin185
14 reactions and 17 genes.

1. 5-deoxyadenosine nuclosidase (5DOAN)
   5-Deoxyadenosine + H2O -> 5-deoxyribose + Adenine  (cytosol)

2. acetylornithine transaminase (ACOTA), EC 2.6.1.11
   N(2)-acetyl-L-ornithine + 2-Oxoglutarate <-> 2-acetamido-5-oxopentanoate + L-glutamate  (cytosol)
   Genes: HMPREF0321_RS03920

3. glutamate 5-kinase (GLU5K), EC 2.7.2.11
   ATP + L-glutamate -> ADP + L-Glutamate 5-phosphate  (cytosol)
   Genes: HMPREF0321_RS03265

4. Glutamate-5-semialdehyde dehydrogenase, reversible (G5SDr), EC 1.2.1.41
   L-Glutamate 5-phosphate + H+ + NADPH <-> L-Glutamate 5-semialdehyde + NADP+ + phosphate  (cytosol)
   Genes: HMPREF0321_RS03285

5. ornithine transacetylase (ORNTAC), EC 2.3.1.35
   N(2)-acetyl-L-ornithine + L-glutamate <-> N-acetyl-L-glutamate(2-) + Ornithine  (cytosol)
   Genes: HMPREF0321_RS03910

6. ornithine cyclodeaminase (ORNCD), EC 4.3.1.12
   Ornithine -> Ammonium + L-proline  (cytosol)
   Genes: HMPREF0321_RS04265

7. L-ProlineNADP+ 5-oxidoreductase (P5CRyr), EC 1.5.1.2
   NADP+ + L-proline <-> 1-Pyrroline-5-carboxylate + 2 H+ + NADPH  (cytosol)
   Genes: HMPREF0321_RS02525

8. L-ProlineNAD+ 5-Oxidoreductase (PRO1x), EC 1.5.1.2, 1.5.99.8
   NAD+ + L-proline -> 1-Pyrroline-5-carboxylate + 2 H+ + NADH  (cytosol)
   Genes: HMPREF0321_RS02525

9. Proline Dehydrogenase (PROD2), EC 1.5.-.-, 1.5.99.8
   FAD + L-proline -> 1-Pyrroline-5-carboxylate + FADH2 + H+  (cytosol)
   Genes: HMPREF0321_RS02530 or HMPREF0321_RS07495

10. allophanate hydrolase (ALPHNH), EC 3.5.1.54
   Allophanate + H2O + 3 H+ -> 2 CO2 + 2 Ammonium  (cytosol)
   Genes: HMPREF0321_RS14035 and HMPREF0321_RS14030

11. L-Erythro-4-Hydroxyglutamate:2-Oxoglutarate Aminotransferase (EHGLAT), EC 2.6.1.1
   2-Oxoglutarate + erythro-4-hydroxy-L-glutamate(1-) -> 4-hydroxy-2-oxoglutarate(2-) + L-glutamate  (cytosol)
   Genes: HMPREF0321_RS05715 or HMPREF0321_RS07410

12. methylthioadenosine nucleosidase (MTAN), EC 3.2.2.16
   5-Methylthioadenosine + H2O -> 5-Methylthio-D-ribose + Adenine  (cytosol)
   Genes: HMPREF0321_RS04070 and HMPREF0321_RS04070

13. Proline dehydrogenase (trans-4-Hydroxy-L-proline) (PROD3), EC 1.5.99.8
   trans-4-hydroxy-L-proline + FAD <-> L-1-Pyrroline-3-hydroxy-5-carboxylate + FADH2 + H+  (cytosol)
   Genes: HMPREF0321_RS07495 or HMPREF0321_RS02530

14. urease (UREA), EC 3.5.1.5
   H2O + 2 H+ + Urea -> CO2 + 2 Ammonium  (cytosol)
   Genes: (HMPREF0321_RS13100 and HMPREF0321_RS13105 and unknown gene) or (HMPREF0321_RS13090 and HMPREF0321_RS13085 and unknown genes

Genes: HMPREF0321_RS03920, HMPREF0321_RS14035, HMPREF0321_RS14030, HMPREF0321_RS05715, HMPREF0321_RS07410, HMPREF0321_RS03285, HMPREF0321_RS03265, HMPREF0321_RS04070, HMPREF0321_RS04265, HMPREF0321_RS03910, HMPREF0321_RS02525, HMPREF0321_RS02530, HMPREF0321_RS07495, HMPREF0321_RS13100, HMPREF0321_RS13105, HMPREF0321_RS13090, HMPREF0321_RS13085